2-deoxy-D-ribose 1-phosphate degradation in Salegentibacter agarivorans

Class: Carbohydrate degradation. Proteins placed by automatic annotation (unreviewed entries).

Sub-pathway: D-glyceraldehyde 3-phosphate and acetaldehyde from 2-deoxy-alpha-D-ribose 1-phosphate
Step 2 of 2: deoxyribose-phosphate aldolase (EC 4.1.2.4). Genes: deoC (SAMN04488033_11938, A0A1I2N7N5)
  2-deoxy-D-ribose 5-phosphate = D-glyceraldehyde 3-phosphate + acetaldehyde [RHEA:12821]
